Organism: Salmo trutta. Proteins placed by automatic annotation (unreviewed entries).

Member: 4-galactosyl-N-acetylglucosaminide 3-alpha-L-fucosyltransferase (EC 2.4.1.152). Genes: FUT9 (A0A673ZKK7)
  an N-acetyl-alpha-neuraminyl-(2->3)-beta-D-galactosyl-(1->4)-N-acetyl-beta-D-glucosaminyl derivative + GDP-beta-L-fucose = an alpha-Neu5Ac-(2->3)-beta-D-Gal-(1->4)-[alpha-L-Fuc-(1->3)]-beta-D-GlcNAc derivative + GDP + H(+) [RHEA:56076]
  a beta-D-galactosyl-(1->4)-N-acetyl-beta-D-glucosaminyl derivative + GDP-beta-L-fucose = a beta-D-galactosyl-(1->4)-[alpha-L-fucosyl-(1->3)]-N-acetyl-beta-D-glucosaminyl derivative + GDP + H(+) [RHEA:14257]
  an alpha-Neu5Ac-(2->3)-beta-D-Gal-(1->4)-beta-D-GlcNAc-(1->3)-beta-D-Gal-(1->4)-beta-D-GlcNAc derivative + GDP-beta-L-fucose = an alpha-Neu5Ac-(2->3)-beta-D-Gal-(1->4)-beta-D-GlcNAc-(1->3)-beta-D-Gal-(1->4)-[alpha-L-Fuc-(1->3)]-beta-D-GlcNAc derivative + GDP + H(+) [RHEA:68044]
  a neolactoside nLc4Cer + GDP-beta-L-fucose = a neolactoside III(3)-alpha-Fuc-nLc4Cer + GDP + H(+) [RHEA:48376]
  alpha-D-galactosyl-(1->3)-beta-D-galactosyl-(1->4)-N-acetyl-beta-D-glucosaminyl-(1->3)-beta-D-galactosyl-(1->4)-beta-D-glucosyl-(1<->1')-ceramide + GDP-beta-L-fucose = a neolactoside IV(3)-alpha-Gal,III(3)-alpha-Fuc-nLc4Cer + GDP + H(+) [RHEA:48380]
  alpha-N-glycoloylneuraminosyl-(2->3)-beta-D-galactosyl-(1->4)-N-acetyl-beta-D-glucosaminyl-(1->3)-beta-D-galactosyl-(1->4)-N-acetyl-beta-D-glucosaminyl-(1->3)-beta-D-galactosyl-(1->4)-beta-D-glucosyl-(1<->1')-ceramide + GDP-beta-L-fucose = alpha-N-glycoloylneuraminosyl-(2->3)-beta-D-galactosyl-(1->4)-N-acetyl-beta-D-glucosaminyl-(1->3)-beta-D-galactosyl-(1->4)-[alpha-L-fucosyl-(1->3)]-N-acetyl-beta-D-glucosaminyl-(1->3)-beta-D-galactosyl-(1->4)-beta-D-glucosyl-(1<->1')-ceramide + GDP + H(+) [RHEA:48388]
  an alpha-L-Fuc-(1->2)-beta-D-Gal-(1->4)-beta-D-GlcNAc derivative + GDP-beta-L-fucose = an alpha-L-Fuc-(1->2)-beta-D-Gal-(1->4)-[alpha-L-Fuc-(1->3)]-beta-D-GlcNAc derivative + GDP + H(+) [RHEA:77191]
  beta-D-Gal-(1->4)-beta-D-GlcNAc-(1->3)-beta-D-Gal-(1->4)-D-Glc + GDP-beta-L-fucose = beta-D-Gal-(1->4)-[alpha-L-Fuc-(1->3)]-beta-D-GlcNAc-(1->3)-beta-D-Gal-(1->4)-D-Glc + GDP + H(+) [RHEA:77187]
Member: 4-galactosyl-N-acetylglucosaminide 3-alpha-L-fucosyltransferase (EC 2.4.1.152). Genes: LOC115164203 (A0A673VKM6)
  an N-acetyl-alpha-neuraminyl-(2->3)-beta-D-galactosyl-(1->4)-N-acetyl-beta-D-glucosaminyl derivative + GDP-beta-L-fucose = an alpha-Neu5Ac-(2->3)-beta-D-Gal-(1->4)-[alpha-L-Fuc-(1->3)]-beta-D-GlcNAc derivative + GDP + H(+) [RHEA:56076]
  a beta-D-galactosyl-(1->4)-N-acetyl-beta-D-glucosaminyl derivative + GDP-beta-L-fucose = a beta-D-galactosyl-(1->4)-[alpha-L-fucosyl-(1->3)]-N-acetyl-beta-D-glucosaminyl derivative + GDP + H(+) [RHEA:14257]
  an alpha-Neu5Ac-(2->3)-beta-D-Gal-(1->4)-beta-D-GlcNAc-(1->3)-beta-D-Gal-(1->4)-beta-D-GlcNAc derivative + GDP-beta-L-fucose = an alpha-Neu5Ac-(2->3)-beta-D-Gal-(1->4)-beta-D-GlcNAc-(1->3)-beta-D-Gal-(1->4)-[alpha-L-Fuc-(1->3)]-beta-D-GlcNAc derivative + GDP + H(+) [RHEA:68044]
  a neolactoside nLc4Cer + GDP-beta-L-fucose = a neolactoside III(3)-alpha-Fuc-nLc4Cer + GDP + H(+) [RHEA:48376]
  alpha-D-galactosyl-(1->3)-beta-D-galactosyl-(1->4)-N-acetyl-beta-D-glucosaminyl-(1->3)-beta-D-galactosyl-(1->4)-beta-D-glucosyl-(1<->1')-ceramide + GDP-beta-L-fucose = a neolactoside IV(3)-alpha-Gal,III(3)-alpha-Fuc-nLc4Cer + GDP + H(+) [RHEA:48380]
  beta-D-Gal-(1->4)-beta-D-GlcNAc-(1->3)-beta-D-Gal-(1->4)-D-Glc + GDP-beta-L-fucose = beta-D-Gal-(1->4)-[alpha-L-Fuc-(1->3)]-beta-D-GlcNAc-(1->3)-beta-D-Gal-(1->4)-D-Glc + GDP + H(+) [RHEA:77187]
  an alpha-L-Fuc-(1->2)-beta-D-Gal-(1->4)-beta-D-GlcNAc derivative + GDP-beta-L-fucose = an alpha-L-Fuc-(1->2)-beta-D-Gal-(1->4)-[alpha-L-Fuc-(1->3)]-beta-D-GlcNAc derivative + GDP + H(+) [RHEA:77191]
  alpha-N-glycoloylneuraminosyl-(2->3)-beta-D-galactosyl-(1->4)-N-acetyl-beta-D-glucosaminyl-(1->3)-beta-D-galactosyl-(1->4)-N-acetyl-beta-D-glucosaminyl-(1->3)-beta-D-galactosyl-(1->4)-beta-D-glucosyl-(1<->1')-ceramide + GDP-beta-L-fucose = alpha-N-glycoloylneuraminosyl-(2->3)-beta-D-galactosyl-(1->4)-N-acetyl-beta-D-glucosaminyl-(1->3)-beta-D-galactosyl-(1->4)-[alpha-L-fucosyl-(1->3)]-N-acetyl-beta-D-glucosaminyl-(1->3)-beta-D-galactosyl-(1->4)-beta-D-glucosyl-(1<->1')-ceramide + GDP + H(+) [RHEA:48388]
Member: 4-galactosyl-N-acetylglucosaminide 3-alpha-L-fucosyltransferase (EC 2.4.1.152). Genes: FUT9 (A0A673ZKJ1)
  an N-acetyl-alpha-neuraminyl-(2->3)-beta-D-galactosyl-(1->4)-N-acetyl-beta-D-glucosaminyl derivative + GDP-beta-L-fucose = an alpha-Neu5Ac-(2->3)-beta-D-Gal-(1->4)-[alpha-L-Fuc-(1->3)]-beta-D-GlcNAc derivative + GDP + H(+) [RHEA:56076]
  a beta-D-galactosyl-(1->4)-N-acetyl-beta-D-glucosaminyl derivative + GDP-beta-L-fucose = a beta-D-galactosyl-(1->4)-[alpha-L-fucosyl-(1->3)]-N-acetyl-beta-D-glucosaminyl derivative + GDP + H(+) [RHEA:14257]
  an alpha-Neu5Ac-(2->3)-beta-D-Gal-(1->4)-beta-D-GlcNAc-(1->3)-beta-D-Gal-(1->4)-beta-D-GlcNAc derivative + GDP-beta-L-fucose = an alpha-Neu5Ac-(2->3)-beta-D-Gal-(1->4)-beta-D-GlcNAc-(1->3)-beta-D-Gal-(1->4)-[alpha-L-Fuc-(1->3)]-beta-D-GlcNAc derivative + GDP + H(+) [RHEA:68044]
  a neolactoside nLc4Cer + GDP-beta-L-fucose = a neolactoside III(3)-alpha-Fuc-nLc4Cer + GDP + H(+) [RHEA:48376]
  alpha-D-galactosyl-(1->3)-beta-D-galactosyl-(1->4)-N-acetyl-beta-D-glucosaminyl-(1->3)-beta-D-galactosyl-(1->4)-beta-D-glucosyl-(1<->1')-ceramide + GDP-beta-L-fucose = a neolactoside IV(3)-alpha-Gal,III(3)-alpha-Fuc-nLc4Cer + GDP + H(+) [RHEA:48380]
  an alpha-L-Fuc-(1->2)-beta-D-Gal-(1->4)-beta-D-GlcNAc derivative + GDP-beta-L-fucose = an alpha-L-Fuc-(1->2)-beta-D-Gal-(1->4)-[alpha-L-Fuc-(1->3)]-beta-D-GlcNAc derivative + GDP + H(+) [RHEA:77191]
  alpha-N-glycoloylneuraminosyl-(2->3)-beta-D-galactosyl-(1->4)-N-acetyl-beta-D-glucosaminyl-(1->3)-beta-D-galactosyl-(1->4)-N-acetyl-beta-D-glucosaminyl-(1->3)-beta-D-galactosyl-(1->4)-beta-D-glucosyl-(1<->1')-ceramide + GDP-beta-L-fucose = alpha-N-glycoloylneuraminosyl-(2->3)-beta-D-galactosyl-(1->4)-N-acetyl-beta-D-glucosaminyl-(1->3)-beta-D-galactosyl-(1->4)-[alpha-L-fucosyl-(1->3)]-N-acetyl-beta-D-glucosaminyl-(1->3)-beta-D-galactosyl-(1->4)-beta-D-glucosyl-(1<->1')-ceramide + GDP + H(+) [RHEA:48388]
  beta-D-Gal-(1->4)-beta-D-GlcNAc-(1->3)-beta-D-Gal-(1->4)-D-Glc + GDP-beta-L-fucose = beta-D-Gal-(1->4)-[alpha-L-Fuc-(1->3)]-beta-D-GlcNAc-(1->3)-beta-D-Gal-(1->4)-D-Glc + GDP + H(+) [RHEA:77187]
Member: 4-galactosyl-N-acetylglucosaminide 3-alpha-L-fucosyltransferase (EC 2.4.1.152). Genes: FUT9 (A0A674DA49)
  an N-acetyl-alpha-neuraminyl-(2->3)-beta-D-galactosyl-(1->4)-N-acetyl-beta-D-glucosaminyl derivative + GDP-beta-L-fucose = an alpha-Neu5Ac-(2->3)-beta-D-Gal-(1->4)-[alpha-L-Fuc-(1->3)]-beta-D-GlcNAc derivative + GDP + H(+) [RHEA:56076]
  a beta-D-galactosyl-(1->4)-N-acetyl-beta-D-glucosaminyl derivative + GDP-beta-L-fucose = a beta-D-galactosyl-(1->4)-[alpha-L-fucosyl-(1->3)]-N-acetyl-beta-D-glucosaminyl derivative + GDP + H(+) [RHEA:14257]
  an alpha-Neu5Ac-(2->3)-beta-D-Gal-(1->4)-beta-D-GlcNAc-(1->3)-beta-D-Gal-(1->4)-beta-D-GlcNAc derivative + GDP-beta-L-fucose = an alpha-Neu5Ac-(2->3)-beta-D-Gal-(1->4)-beta-D-GlcNAc-(1->3)-beta-D-Gal-(1->4)-[alpha-L-Fuc-(1->3)]-beta-D-GlcNAc derivative + GDP + H(+) [RHEA:68044]
  a neolactoside nLc4Cer + GDP-beta-L-fucose = a neolactoside III(3)-alpha-Fuc-nLc4Cer + GDP + H(+) [RHEA:48376]
  alpha-N-glycoloylneuraminosyl-(2->3)-beta-D-galactosyl-(1->4)-N-acetyl-beta-D-glucosaminyl-(1->3)-beta-D-galactosyl-(1->4)-N-acetyl-beta-D-glucosaminyl-(1->3)-beta-D-galactosyl-(1->4)-beta-D-glucosyl-(1<->1')-ceramide + GDP-beta-L-fucose = alpha-N-glycoloylneuraminosyl-(2->3)-beta-D-galactosyl-(1->4)-N-acetyl-beta-D-glucosaminyl-(1->3)-beta-D-galactosyl-(1->4)-[alpha-L-fucosyl-(1->3)]-N-acetyl-beta-D-glucosaminyl-(1->3)-beta-D-galactosyl-(1->4)-beta-D-glucosyl-(1<->1')-ceramide + GDP + H(+) [RHEA:48388]
  beta-D-Gal-(1->4)-beta-D-GlcNAc-(1->3)-beta-D-Gal-(1->4)-D-Glc + GDP-beta-L-fucose = beta-D-Gal-(1->4)-[alpha-L-Fuc-(1->3)]-beta-D-GlcNAc-(1->3)-beta-D-Gal-(1->4)-D-Glc + GDP + H(+) [RHEA:77187]
  an alpha-L-Fuc-(1->2)-beta-D-Gal-(1->4)-beta-D-GlcNAc derivative + GDP-beta-L-fucose = an alpha-L-Fuc-(1->2)-beta-D-Gal-(1->4)-[alpha-L-Fuc-(1->3)]-beta-D-GlcNAc derivative + GDP + H(+) [RHEA:77191]
  alpha-D-galactosyl-(1->3)-beta-D-galactosyl-(1->4)-N-acetyl-beta-D-glucosaminyl-(1->3)-beta-D-galactosyl-(1->4)-beta-D-glucosyl-(1<->1')-ceramide + GDP-beta-L-fucose = a neolactoside IV(3)-alpha-Gal,III(3)-alpha-Fuc-nLc4Cer + GDP + H(+) [RHEA:48380]
Member: 4-galactosyl-N-acetylglucosaminide 3-alpha-L-fucosyltransferase (EC 2.4.1.152). Genes: FUT9 (A0A673WNP4)
  an N-acetyl-alpha-neuraminyl-(2->3)-beta-D-galactosyl-(1->4)-N-acetyl-beta-D-glucosaminyl derivative + GDP-beta-L-fucose = an alpha-Neu5Ac-(2->3)-beta-D-Gal-(1->4)-[alpha-L-Fuc-(1->3)]-beta-D-GlcNAc derivative + GDP + H(+) [RHEA:56076]
  a beta-D-galactosyl-(1->4)-N-acetyl-beta-D-glucosaminyl derivative + GDP-beta-L-fucose = a beta-D-galactosyl-(1->4)-[alpha-L-fucosyl-(1->3)]-N-acetyl-beta-D-glucosaminyl derivative + GDP + H(+) [RHEA:14257]
  an alpha-Neu5Ac-(2->3)-beta-D-Gal-(1->4)-beta-D-GlcNAc-(1->3)-beta-D-Gal-(1->4)-beta-D-GlcNAc derivative + GDP-beta-L-fucose = an alpha-Neu5Ac-(2->3)-beta-D-Gal-(1->4)-beta-D-GlcNAc-(1->3)-beta-D-Gal-(1->4)-[alpha-L-Fuc-(1->3)]-beta-D-GlcNAc derivative + GDP + H(+) [RHEA:68044]
  a neolactoside nLc4Cer + GDP-beta-L-fucose = a neolactoside III(3)-alpha-Fuc-nLc4Cer + GDP + H(+) [RHEA:48376]
  alpha-N-glycoloylneuraminosyl-(2->3)-beta-D-galactosyl-(1->4)-N-acetyl-beta-D-glucosaminyl-(1->3)-beta-D-galactosyl-(1->4)-N-acetyl-beta-D-glucosaminyl-(1->3)-beta-D-galactosyl-(1->4)-beta-D-glucosyl-(1<->1')-ceramide + GDP-beta-L-fucose = alpha-N-glycoloylneuraminosyl-(2->3)-beta-D-galactosyl-(1->4)-N-acetyl-beta-D-glucosaminyl-(1->3)-beta-D-galactosyl-(1->4)-[alpha-L-fucosyl-(1->3)]-N-acetyl-beta-D-glucosaminyl-(1->3)-beta-D-galactosyl-(1->4)-beta-D-glucosyl-(1<->1')-ceramide + GDP + H(+) [RHEA:48388]
  an alpha-L-Fuc-(1->2)-beta-D-Gal-(1->4)-beta-D-GlcNAc derivative + GDP-beta-L-fucose = an alpha-L-Fuc-(1->2)-beta-D-Gal-(1->4)-[alpha-L-Fuc-(1->3)]-beta-D-GlcNAc derivative + GDP + H(+) [RHEA:77191]
  alpha-D-galactosyl-(1->3)-beta-D-galactosyl-(1->4)-N-acetyl-beta-D-glucosaminyl-(1->3)-beta-D-galactosyl-(1->4)-beta-D-glucosyl-(1<->1')-ceramide + GDP-beta-L-fucose = a neolactoside IV(3)-alpha-Gal,III(3)-alpha-Fuc-nLc4Cer + GDP + H(+) [RHEA:48380]
  beta-D-Gal-(1->4)-beta-D-GlcNAc-(1->3)-beta-D-Gal-(1->4)-D-Glc + GDP-beta-L-fucose = beta-D-Gal-(1->4)-[alpha-L-Fuc-(1->3)]-beta-D-GlcNAc-(1->3)-beta-D-Gal-(1->4)-D-Glc + GDP + H(+) [RHEA:77187]
Member: 4-galactosyl-N-acetylglucosaminide 3-alpha-L-fucosyltransferase (EC 2.4.1.152). Genes: LOC115208496 (A0A673Z1J7)
  an N-acetyl-alpha-neuraminyl-(2->3)-beta-D-galactosyl-(1->4)-N-acetyl-beta-D-glucosaminyl derivative + GDP-beta-L-fucose = an alpha-Neu5Ac-(2->3)-beta-D-Gal-(1->4)-[alpha-L-Fuc-(1->3)]-beta-D-GlcNAc derivative + GDP + H(+) [RHEA:56076]
  a beta-D-galactosyl-(1->4)-N-acetyl-beta-D-glucosaminyl derivative + GDP-beta-L-fucose = a beta-D-galactosyl-(1->4)-[alpha-L-fucosyl-(1->3)]-N-acetyl-beta-D-glucosaminyl derivative + GDP + H(+) [RHEA:14257]
  an alpha-Neu5Ac-(2->3)-beta-D-Gal-(1->4)-beta-D-GlcNAc-(1->3)-beta-D-Gal-(1->4)-beta-D-GlcNAc derivative + GDP-beta-L-fucose = an alpha-Neu5Ac-(2->3)-beta-D-Gal-(1->4)-beta-D-GlcNAc-(1->3)-beta-D-Gal-(1->4)-[alpha-L-Fuc-(1->3)]-beta-D-GlcNAc derivative + GDP + H(+) [RHEA:68044]
  a neolactoside nLc4Cer + GDP-beta-L-fucose = a neolactoside III(3)-alpha-Fuc-nLc4Cer + GDP + H(+) [RHEA:48376]
  beta-D-Gal-(1->4)-beta-D-GlcNAc-(1->3)-beta-D-Gal-(1->4)-D-Glc + GDP-beta-L-fucose = beta-D-Gal-(1->4)-[alpha-L-Fuc-(1->3)]-beta-D-GlcNAc-(1->3)-beta-D-Gal-(1->4)-D-Glc + GDP + H(+) [RHEA:77187]
  alpha-D-galactosyl-(1->3)-beta-D-galactosyl-(1->4)-N-acetyl-beta-D-glucosaminyl-(1->3)-beta-D-galactosyl-(1->4)-beta-D-glucosyl-(1<->1')-ceramide + GDP-beta-L-fucose = a neolactoside IV(3)-alpha-Gal,III(3)-alpha-Fuc-nLc4Cer + GDP + H(+) [RHEA:48380]
  alpha-N-glycoloylneuraminosyl-(2->3)-beta-D-galactosyl-(1->4)-N-acetyl-beta-D-glucosaminyl-(1->3)-beta-D-galactosyl-(1->4)-N-acetyl-beta-D-glucosaminyl-(1->3)-beta-D-galactosyl-(1->4)-beta-D-glucosyl-(1<->1')-ceramide + GDP-beta-L-fucose = alpha-N-glycoloylneuraminosyl-(2->3)-beta-D-galactosyl-(1->4)-N-acetyl-beta-D-glucosaminyl-(1->3)-beta-D-galactosyl-(1->4)-[alpha-L-fucosyl-(1->3)]-N-acetyl-beta-D-glucosaminyl-(1->3)-beta-D-galactosyl-(1->4)-beta-D-glucosyl-(1<->1')-ceramide + GDP + H(+) [RHEA:48388]
  an alpha-L-Fuc-(1->2)-beta-D-Gal-(1->4)-beta-D-GlcNAc derivative + GDP-beta-L-fucose = an alpha-L-Fuc-(1->2)-beta-D-Gal-(1->4)-[alpha-L-Fuc-(1->3)]-beta-D-GlcNAc derivative + GDP + H(+) [RHEA:77191]
Member: 4-galactosyl-N-acetylglucosaminide 3-alpha-L-fucosyltransferase (EC 2.4.1.152). Genes: LOC115162448 (A0A674D4H3)
  an N-acetyl-alpha-neuraminyl-(2->3)-beta-D-galactosyl-(1->4)-N-acetyl-beta-D-glucosaminyl derivative + GDP-beta-L-fucose = an alpha-Neu5Ac-(2->3)-beta-D-Gal-(1->4)-[alpha-L-Fuc-(1->3)]-beta-D-GlcNAc derivative + GDP + H(+) [RHEA:56076]
  a beta-D-galactosyl-(1->4)-N-acetyl-beta-D-glucosaminyl derivative + GDP-beta-L-fucose = a beta-D-galactosyl-(1->4)-[alpha-L-fucosyl-(1->3)]-N-acetyl-beta-D-glucosaminyl derivative + GDP + H(+) [RHEA:14257]
  an alpha-Neu5Ac-(2->3)-beta-D-Gal-(1->4)-beta-D-GlcNAc-(1->3)-beta-D-Gal-(1->4)-beta-D-GlcNAc derivative + GDP-beta-L-fucose = an alpha-Neu5Ac-(2->3)-beta-D-Gal-(1->4)-beta-D-GlcNAc-(1->3)-beta-D-Gal-(1->4)-[alpha-L-Fuc-(1->3)]-beta-D-GlcNAc derivative + GDP + H(+) [RHEA:68044]
  a neolactoside nLc4Cer + GDP-beta-L-fucose = a neolactoside III(3)-alpha-Fuc-nLc4Cer + GDP + H(+) [RHEA:48376]
  an alpha-L-Fuc-(1->2)-beta-D-Gal-(1->4)-beta-D-GlcNAc derivative + GDP-beta-L-fucose = an alpha-L-Fuc-(1->2)-beta-D-Gal-(1->4)-[alpha-L-Fuc-(1->3)]-beta-D-GlcNAc derivative + GDP + H(+) [RHEA:77191]
  alpha-N-glycoloylneuraminosyl-(2->3)-beta-D-galactosyl-(1->4)-N-acetyl-beta-D-glucosaminyl-(1->3)-beta-D-galactosyl-(1->4)-N-acetyl-beta-D-glucosaminyl-(1->3)-beta-D-galactosyl-(1->4)-beta-D-glucosyl-(1<->1')-ceramide + GDP-beta-L-fucose = alpha-N-glycoloylneuraminosyl-(2->3)-beta-D-galactosyl-(1->4)-N-acetyl-beta-D-glucosaminyl-(1->3)-beta-D-galactosyl-(1->4)-[alpha-L-fucosyl-(1->3)]-N-acetyl-beta-D-glucosaminyl-(1->3)-beta-D-galactosyl-(1->4)-beta-D-glucosyl-(1<->1')-ceramide + GDP + H(+) [RHEA:48388]
  beta-D-Gal-(1->4)-beta-D-GlcNAc-(1->3)-beta-D-Gal-(1->4)-D-Glc + GDP-beta-L-fucose = beta-D-Gal-(1->4)-[alpha-L-Fuc-(1->3)]-beta-D-GlcNAc-(1->3)-beta-D-Gal-(1->4)-D-Glc + GDP + H(+) [RHEA:77187]
  alpha-D-galactosyl-(1->3)-beta-D-galactosyl-(1->4)-N-acetyl-beta-D-glucosaminyl-(1->3)-beta-D-galactosyl-(1->4)-beta-D-glucosyl-(1<->1')-ceramide + GDP-beta-L-fucose = a neolactoside IV(3)-alpha-Gal,III(3)-alpha-Fuc-nLc4Cer + GDP + H(+) [RHEA:48380]
Member: 4-galactosyl-N-acetylglucosaminide 3-alpha-L-fucosyltransferase (EC 2.4.1.152). Genes: ENSSTUG00000039885.1 (A0A674D5M0)
  an N-acetyl-alpha-neuraminyl-(2->3)-beta-D-galactosyl-(1->4)-N-acetyl-beta-D-glucosaminyl derivative + GDP-beta-L-fucose = an alpha-Neu5Ac-(2->3)-beta-D-Gal-(1->4)-[alpha-L-Fuc-(1->3)]-beta-D-GlcNAc derivative + GDP + H(+) [RHEA:56076]
  a beta-D-galactosyl-(1->4)-N-acetyl-beta-D-glucosaminyl derivative + GDP-beta-L-fucose = a beta-D-galactosyl-(1->4)-[alpha-L-fucosyl-(1->3)]-N-acetyl-beta-D-glucosaminyl derivative + GDP + H(+) [RHEA:14257]
  an alpha-Neu5Ac-(2->3)-beta-D-Gal-(1->4)-beta-D-GlcNAc-(1->3)-beta-D-Gal-(1->4)-beta-D-GlcNAc derivative + GDP-beta-L-fucose = an alpha-Neu5Ac-(2->3)-beta-D-Gal-(1->4)-beta-D-GlcNAc-(1->3)-beta-D-Gal-(1->4)-[alpha-L-Fuc-(1->3)]-beta-D-GlcNAc derivative + GDP + H(+) [RHEA:68044]
  a neolactoside nLc4Cer + GDP-beta-L-fucose = a neolactoside III(3)-alpha-Fuc-nLc4Cer + GDP + H(+) [RHEA:48376]
  an alpha-L-Fuc-(1->2)-beta-D-Gal-(1->4)-beta-D-GlcNAc derivative + GDP-beta-L-fucose = an alpha-L-Fuc-(1->2)-beta-D-Gal-(1->4)-[alpha-L-Fuc-(1->3)]-beta-D-GlcNAc derivative + GDP + H(+) [RHEA:77191]
  beta-D-Gal-(1->4)-beta-D-GlcNAc-(1->3)-beta-D-Gal-(1->4)-D-Glc + GDP-beta-L-fucose = beta-D-Gal-(1->4)-[alpha-L-Fuc-(1->3)]-beta-D-GlcNAc-(1->3)-beta-D-Gal-(1->4)-D-Glc + GDP + H(+) [RHEA:77187]
  alpha-D-galactosyl-(1->3)-beta-D-galactosyl-(1->4)-N-acetyl-beta-D-glucosaminyl-(1->3)-beta-D-galactosyl-(1->4)-beta-D-glucosyl-(1<->1')-ceramide + GDP-beta-L-fucose = a neolactoside IV(3)-alpha-Gal,III(3)-alpha-Fuc-nLc4Cer + GDP + H(+) [RHEA:48380]
  alpha-N-glycoloylneuraminosyl-(2->3)-beta-D-galactosyl-(1->4)-N-acetyl-beta-D-glucosaminyl-(1->3)-beta-D-galactosyl-(1->4)-N-acetyl-beta-D-glucosaminyl-(1->3)-beta-D-galactosyl-(1->4)-beta-D-glucosyl-(1<->1')-ceramide + GDP-beta-L-fucose = alpha-N-glycoloylneuraminosyl-(2->3)-beta-D-galactosyl-(1->4)-N-acetyl-beta-D-glucosaminyl-(1->3)-beta-D-galactosyl-(1->4)-[alpha-L-fucosyl-(1->3)]-N-acetyl-beta-D-glucosaminyl-(1->3)-beta-D-galactosyl-(1->4)-beta-D-glucosyl-(1<->1')-ceramide + GDP + H(+) [RHEA:48388]
Member: 4-galactosyl-N-acetylglucosaminide 3-alpha-L-fucosyltransferase (EC 2.4.1.152). Genes: FUT9 (A0A673ZKF9), LOC115174563 (A0A674EZC8)
  an N-acetyl-alpha-neuraminyl-(2->3)-beta-D-galactosyl-(1->4)-N-acetyl-beta-D-glucosaminyl derivative + GDP-beta-L-fucose = an alpha-Neu5Ac-(2->3)-beta-D-Gal-(1->4)-[alpha-L-Fuc-(1->3)]-beta-D-GlcNAc derivative + GDP + H(+) [RHEA:56076]
  a beta-D-galactosyl-(1->4)-N-acetyl-beta-D-glucosaminyl derivative + GDP-beta-L-fucose = a beta-D-galactosyl-(1->4)-[alpha-L-fucosyl-(1->3)]-N-acetyl-beta-D-glucosaminyl derivative + GDP + H(+) [RHEA:14257]
  an alpha-Neu5Ac-(2->3)-beta-D-Gal-(1->4)-beta-D-GlcNAc-(1->3)-beta-D-Gal-(1->4)-beta-D-GlcNAc derivative + GDP-beta-L-fucose = an alpha-Neu5Ac-(2->3)-beta-D-Gal-(1->4)-beta-D-GlcNAc-(1->3)-beta-D-Gal-(1->4)-[alpha-L-Fuc-(1->3)]-beta-D-GlcNAc derivative + GDP + H(+) [RHEA:68044]
  a neolactoside nLc4Cer + GDP-beta-L-fucose = a neolactoside III(3)-alpha-Fuc-nLc4Cer + GDP + H(+) [RHEA:48376]
  an alpha-L-Fuc-(1->2)-beta-D-Gal-(1->4)-beta-D-GlcNAc derivative + GDP-beta-L-fucose = an alpha-L-Fuc-(1->2)-beta-D-Gal-(1->4)-[alpha-L-Fuc-(1->3)]-beta-D-GlcNAc derivative + GDP + H(+) [RHEA:77191]
  beta-D-Gal-(1->4)-beta-D-GlcNAc-(1->3)-beta-D-Gal-(1->4)-D-Glc + GDP-beta-L-fucose = beta-D-Gal-(1->4)-[alpha-L-Fuc-(1->3)]-beta-D-GlcNAc-(1->3)-beta-D-Gal-(1->4)-D-Glc + GDP + H(+) [RHEA:77187]
  alpha-N-glycoloylneuraminosyl-(2->3)-beta-D-galactosyl-(1->4)-N-acetyl-beta-D-glucosaminyl-(1->3)-beta-D-galactosyl-(1->4)-N-acetyl-beta-D-glucosaminyl-(1->3)-beta-D-galactosyl-(1->4)-beta-D-glucosyl-(1<->1')-ceramide + GDP-beta-L-fucose = alpha-N-glycoloylneuraminosyl-(2->3)-beta-D-galactosyl-(1->4)-N-acetyl-beta-D-glucosaminyl-(1->3)-beta-D-galactosyl-(1->4)-[alpha-L-fucosyl-(1->3)]-N-acetyl-beta-D-glucosaminyl-(1->3)-beta-D-galactosyl-(1->4)-beta-D-glucosyl-(1<->1')-ceramide + GDP + H(+) [RHEA:48388]
  alpha-D-galactosyl-(1->3)-beta-D-galactosyl-(1->4)-N-acetyl-beta-D-glucosaminyl-(1->3)-beta-D-galactosyl-(1->4)-beta-D-glucosyl-(1<->1')-ceramide + GDP-beta-L-fucose = a neolactoside IV(3)-alpha-Gal,III(3)-alpha-Fuc-nLc4Cer + GDP + H(+) [RHEA:48380]
Member: 4-galactosyl-N-acetylglucosaminide 3-alpha-L-fucosyltransferase (EC 2.4.1.152). Genes: FUT4 (A0A673XMW4)
  an N-acetyl-alpha-neuraminyl-(2->3)-beta-D-galactosyl-(1->4)-N-acetyl-beta-D-glucosaminyl derivative + GDP-beta-L-fucose = an alpha-Neu5Ac-(2->3)-beta-D-Gal-(1->4)-[alpha-L-Fuc-(1->3)]-beta-D-GlcNAc derivative + GDP + H(+) [RHEA:56076]
  a beta-D-galactosyl-(1->4)-N-acetyl-beta-D-glucosaminyl derivative + GDP-beta-L-fucose = a beta-D-galactosyl-(1->4)-[alpha-L-fucosyl-(1->3)]-N-acetyl-beta-D-glucosaminyl derivative + GDP + H(+) [RHEA:14257]
  an alpha-Neu5Ac-(2->3)-beta-D-Gal-(1->4)-beta-D-GlcNAc-(1->3)-beta-D-Gal-(1->4)-beta-D-GlcNAc derivative + GDP-beta-L-fucose = an alpha-Neu5Ac-(2->3)-beta-D-Gal-(1->4)-beta-D-GlcNAc-(1->3)-beta-D-Gal-(1->4)-[alpha-L-Fuc-(1->3)]-beta-D-GlcNAc derivative + GDP + H(+) [RHEA:68044]
  an alpha-Neu5Ac-(2->3)-beta-D-Gal-(1->4)-beta-D-GlcNAc6S derivative + GDP-beta-L-fucose = an alpha-Neu5Ac-(2->3)-beta-D-Gal-(1->4)-[alpha-L-Fuc-(1->3)]-beta-D-GlcNAc6S derivative + GDP + H(+) [RHEA:62004]
Member. Genes: UGGT1 (A0A674DHQ2), UGGT2 (A0A674F378)
  N(4)-(alpha-D-Man-(1->2)-alpha-D-Man-(1->2)-alpha-D-Man-(1->3)-[alpha-D-Man-(1->2)-alpha-D-Man-(1->3)-[alpha-D-Man-(1->2)-alpha-D-Man-(1->6)]-alpha-D-Man-(1->6)]-beta-D-Man-(1->4)-beta-D-GlcNAc-(1->4)-beta-D-GlcNAc)-L-asparaginyl-[protein] (N-glucan mannose isomer 9A1,2,3B1,2,3) + UDP-alpha-D-glucose = N(4)-(alpha-D-Glc-(1->3)-alpha-D-Man-(1->2)-alpha-D-Man-(1->2)-alpha-D-Man-(1->3)-[alpha-D-Man-(1->2)-alpha-D-Man-(1->3)-[alpha-D-Man-(1->2)-alpha-D-Man-(1->6)]-alpha-D-Man-(1->6)]-beta-D-Man-(1->4)-beta-D-GlcNAc-(1->4)-beta-D-GlcNAc)-L-asparaginyl-[protein] + UDP + H(+) [RHEA:61304]
Member: peptide-O-fucosyltransferase (EC 2.4.1.221). Genes: FUT11 (A0A673XG29), fut7 (A0A673Y8R9)
  L-seryl-[protein] + GDP-beta-L-fucose = 3-O-(alpha-L-fucosyl)-L-seryl-[protein] + GDP + H(+) [RHEA:63644]
  L-threonyl-[protein] + GDP-beta-L-fucose = 3-O-(alpha-L-fucosyl)-L-threonyl-[protein] + GDP + H(+) [RHEA:70491]
Member: peptide-O-fucosyltransferase (EC 2.4.1.221). Genes: FUT11 (A0A673X5B6), FUT10 (A0A673X7V9), POFUT1 (A0A673Z1U1)
  L-threonyl-[protein] + GDP-beta-L-fucose = 3-O-(alpha-L-fucosyl)-L-threonyl-[protein] + GDP + H(+) [RHEA:70491]
  L-seryl-[protein] + GDP-beta-L-fucose = 3-O-(alpha-L-fucosyl)-L-seryl-[protein] + GDP + H(+) [RHEA:63644]
Member: polyprenal reductase (EC 1.3.1.94); 3-oxo-5alpha-steroid 4-dehydrogenase (NADP(+)) (EC 1.3.1.22). Genes: SRD5A3 (A0A673W8U3)
  a di-trans,poly-cis-dolichal + NADP(+) = a di-trans,poly-cis-polyprenal + NADPH + H(+) [RHEA:80727]
  17beta-hydroxy-5alpha-androstan-3-one + NADP(+) = testosterone + NADPH + H(+) [RHEA:50820]
  a 3-oxo-5alpha-steroid + NADP(+) = a 3-oxo-Delta(4)-steroid + NADPH + H(+) [RHEA:54384]
  androst-4-ene-3,17-dione + NADPH + H(+) = 5alpha-androstan-3,17-dione + NADP(+) [RHEA:50816]
Other members. Genes: RPN2 (A0A673VSI3), GALNT14 (A0A673VV70), MGAT2 (A0A673VWE2), GALNT2 (A0A673W383), ALG8 (A0A673W6F1), GALNT9 (A0A673WB78), dpm2 (A0A673WP18), TMTC2 (A0A673WPS3), TMTC1 (A0A673WVE5), alg9 (A0A673X0N6), OGT (A0A673X2W1), LOC115191872 (A0A673X3D8), GALNT7 (A0A673X8F2), GALNT18 (A0A673XP93), ENSSTUG00000011612.1 (A0A673XR11), B4GALT5 (A0A673XUR2), DDOST (A0A673Y551), GALNT8 (A0A673Z7J9), DAD1 (A0A673ZG26), GALNT15 (A0A673ZK13), FUT7 (A0A673ZLU7), RPN1 (A0A673ZSW5), TMTC4 (A0A674A2R2), LOC115197436 (A0A674AAG6), GALNT5 (A0A674AU59), GALNT13 (A0A674AZJ6), LOC115164324 (A0A674BV10), ENSSTUG00000037212.1 (A0A674CLK9), LOC115174718 (A0A674CNH6), OSTC (A0A674CPW6), DPM3 (A0A674CVE5), galnt6 (A0A674CVG2), MAGT1 (A0A674CYE9), GALNT4 (A0A674DEX9), LOC115174037 (A0A674DF14), ENSSTUG00000042141.1 (A0A674DFI2), DPM2 (A0A674DYU9), GALNT1 (A0A674E9R6), GALNT12 (A0A674ECB8), GALNT17 (A0A674EI88), TMTC3 (A0A674EJU1), LOC115168356 (A0A674EMQ3)

Pathway: protein glycosylation (protein modification) in Salmo trutta. (part 2 of 2)
